D-myo-inositol (1,4,5)-trisphosphate degradation

Organism: Amaranthus hypochondriacus
Source: AhypochondriacusCyc enzyme list, placed on PMN pathways by enzyme name (computationally predicted pathway/genome database)

Reactions in order:
1. H2O + D-myo-inositol (1,4,5)-trisphosphate => D-myo-inositol (1,4)-bisphosphate + phosphate (EC 3.1.3.56; 3.1.3.56-RXN)
   enzyme: Ins(1,4,5)P3 5-phosphatase, encoded by AH018328, AH011740, AH020011
2. D-myo-inositol (1,4)-bisphosphate + H2O => phosphate + 1D-myo-inositol 4-monophosphate (EC 3.1.3.57; 3.1.3.57-RXN)
   enzyme: inositol 1,4-bisphosphate 1-phosphatase, encoded by AH001031, AH021585
3. 1D-myo-inositol 4-monophosphate + H2O => myo-inositol + phosphate (EC 3.1.3.25; RXN-10952)
   no enzyme is linked to this step in the database

Genes (5): AH018328, AH011740, AH020011, AH001031, AH021585

Identifier: PWY-6363
Pathway class: Cyclitol Degradation
Linked pathways: myo-inositol -> 3-phosphoinositide biosynthesis -> D-myo-inositol (1,4,5)-trisphosphate biosynthesis; D-myo-inositol (1,4,5)-trisphosphate -> D-myo-inositol (1,4,5)-trisphosphate biosynthesis
Evidence in the reference record: computational

Summary (from the reference record of this pathway):
Summary from MetaCyc: D-myo-inositol (1,4,5)-trisphosphate is a secondary messenger molecule used in signal transduction and lipid signaling in eukaryotic cells. It mediates the biological response of a large number of hormones and neurotransmitters in target cells by regulating calcium release from intracellular stores. D-myo-inositol (1,4,5)-trisphosphate is synthesized by hydrolysis of phosphatidylinositol 4,5-bisphosphate (PIP2), a phospholipid that is located in the plasma membrane, by the action of phospholipase C, as described in D-myo-inositol (1,4,5)-trisphosphate biosynthesis. Once formed, the levels of D-myo-inositol (1,4,5)-trisphosphate are tightly regulated by two mechanisms. In the first mechanism, which is described in this pathway, the compound is dephosphorylated in three successive steps, via D-myo-inositol (1,4)-bisphosphate and 1D-myo-inositol 4-monophosphate [PMID 6285891, 6095097], providing myo-inositol that can be recycled to the plasma membrane as posphatidylinositol. In the second mechanism, D-myo-inositol (1,4,5)-trisphosphate is phosphorylated further to generate additional phosphoinositol compounds, many of which play key roles in various cellular processes (see D-myo-inositol (1,3,4)-trisphosphate biosynthesis).
